Biosynthesis of various plant secondary metabolites - Ethanoligenens harbinense
KEGG pathway eha00999
Organism: Ethanoligenens harbinense (Prokaryotes > Bacteria > Clostridia > Ethanoligenens)
Derived from the reference map by orthology, which does not show that the pathway is active here.
Class: Metabolism > Biosynthesis of other secondary metabolites

Reactions
L-Methionine => S-Adenosyl-L-methionine. Orthophosphate + Diphosphate + S-Adenosyl-L-methionine <=> ATP + L-Methionine + H2O (R00177, EC 2.5.1.6). Catalysed by S-adenosylmethionine synthetase: Ethha_2493.
cis-beta-D-Glucosyl-2-hydroxycinnamate => cis-2-Hydroxycinnamate. cis-beta-D-Glucosyl-2-hydroxycinnamate + H2O <=> cis-2-Hydroxycinnamate + D-Glucose (R04998, EC 3.2.1.21). Catalysed by beta-glucosidase: Ethha_0897, Ethha_1453.
